Pathway: Lipopolysaccharide biosynthesis - Alkalitalea saponilacus
KEGG pathway asx00540
Organism: Alkalitalea saponilacus (Prokaryotes > Bacteria > Bacteroidota > Alkalitalea)
Derived from the reference map by orthology, which does not show that the pathway is active here.
Only part of this genome's gene assignments is listed here.
Class: Metabolism > Glycan biosynthesis and metabolism

[KDO2-lipid A biosynthesis, Raetz pathway, LpxL-LpxM type (module M00060, partly present)]
(1) UDP-N-acetyl-alpha-D-glucosamine => UDP-3-O-(3-hydroxytetradecanoyl)-N-acetylglucosamine. (3R)-3-Hydroxytetradecanoyl-[acyl-carrier protein] + UDP-N-acetyl-alpha-D-glucosamine <=> Acyl-carrier protein + UDP-3-O-(3-hydroxytetradecanoyl)-N-acetylglucosamine (R04567, EC 2.3.1.129). Catalysed by UDP-N-acetylglucosamine acyltransferase: CDL62_05485, CDL62_10335.
(2) UDP-3-O-(3-hydroxytetradecanoyl)-N-acetylglucosamine => UDP-3-O-(3-hydroxytetradecanoyl)-D-glucosamine. UDP-3-O-(3-hydroxytetradecanoyl)-N-acetylglucosamine + H2O <=> UDP-3-O-(3-hydroxytetradecanoyl)-D-glucosamine + Acetate (R04587, EC 3.5.1.108). Catalysed by UDP-3-O-[3-hydroxymyristoyl] N-acetylglucosamine deacetylase / 3-hydroxyacyl-[acyl-carrier-protein] dehydratase: CDL62_10330.
(3) UDP-3-O-(3-hydroxytetradecanoyl)-D-glucosamine => UDP-2,3-bis(3-hydroxytetradecanoyl)glucosamine. UDP-3-O-(3-hydroxytetradecanoyl)-D-glucosamine + (3R)-3-Hydroxytetradecanoyl-[acyl-carrier protein] <=> UDP-2,3-bis(3-hydroxytetradecanoyl)glucosamine + Acyl-carrier protein (R04550, EC 2.3.1.191). Catalysed by UDP-3-O-[3-hydroxymyristoyl] glucosamine N-acyltransferase: lpxD (CDL62_10325).
(4) UDP-2,3-bis(3-hydroxytetradecanoyl)glucosamine => Lipid X. UDP-2,3-bis(3-hydroxytetradecanoyl)glucosamine + H2O <=> UMP + Lipid X (R04549, EC 3.6.1.54). Catalysed by UDP-2,3-diacylglucosamine hydrolase: CDL62_07330.
(5) UDP-2,3-bis(3-hydroxytetradecanoyl)glucosamine + Lipid X => Lipid A disaccharide. UDP-2,3-bis(3-hydroxytetradecanoyl)glucosamine + Lipid X <=> UDP + Lipid A disaccharide (R04606, EC 2.4.1.182). Catalysed by lipid-A-disaccharide synthase: CDL62_01560.
(6) Lipid A disaccharide => 2,3,2'3'-Tetrakis(3-hydroxytetradecanoyl)-D-glucosaminyl-1,6-beta-D-glucosamine 1,4'-bisphosphate. ATP + Lipid A disaccharide <=> ADP + 2,3,2'3'-Tetrakis(3-hydroxytetradecanoyl)-D-glucosaminyl-1,6-beta-D-glucosamine 1,4'-bisphosphate (R04657, EC 2.7.1.130). Catalysed by tetraacyldisaccharide 4'-kinase: lpxK (CDL62_09345).
(7) 2,3,2'3'-Tetrakis(3-hydroxytetradecanoyl)-D-glucosaminyl-1,6-beta-D-glucosamine 1,4'-bisphosphate => 3-Deoxy-D-manno-octulosonyl-lipid IV(A). 2,3,2'3'-Tetrakis(3-hydroxytetradecanoyl)-D-glucosaminyl-1,6-beta-D-glucosamine 1,4'-bisphosphate + CMP-3-deoxy-D-manno-octulosonate <=> 3-Deoxy-D-manno-octulosonyl-lipid IV(A) + CMP (R04658, EC 2.4.99.12). Catalysed by 3-deoxy-D-manno-octulosonic-acid transferase: CDL62_10015.
(8) 3-Deoxy-D-manno-octulosonyl-lipid IV(A) => KDO2-lipid IVA. 3-Deoxy-D-manno-octulosonyl-lipid IV(A) + CMP-3-deoxy-D-manno-octulosonate <=> KDO2-lipid IVA + CMP (R05074, EC 2.4.99.13). Catalysed by 3-deoxy-D-manno-octulosonic-acid transferase: CDL62_10015.
(9) KDO2-lipid IVA => Lauroyl-KDO2-lipid IV(A). Dodecanoyl-[acyl-carrier protein] + KDO2-lipid IVA <=> Lauroyl-KDO2-lipid IV(A) + Acyl-carrier protein (R05146, EC 2.3.1.241). Catalysed by Kdo2-lipid IVA lauroyltransferase/acyltransferase: CDL62_11240.
(10) Lauroyl-KDO2-lipid IV(A) => KDO2-lipid A. Reaction R05075.

[Further reactions]
- Octadecanoyl-[acyl-carrier protein] + H. pylori KDO2-lipid IVA <=> Stearoyl-KDO2-lipid IVA + Acyl-carrier protein (R12193, EC 2.3.1.-). Catalysed by Kdo2-lipid IVA lauroyltransferase/acyltransferase: CDL62_11240.
- 3-Deoxy-D-manno-octulosonyl-lipid IV(A) + CMP-3-deoxy-D-manno-octulosonate <=> Di[3-deoxy-D-manno-octulosonyl]-lipid IV(A) + CMP (R06285, EC 2.4.99.13). Catalysed by 3-deoxy-D-manno-octulosonic-acid transferase: CDL62_10015.
